One subsystem of 93222.14 (emmamglass/ProbioticsAndWomensHealth), a genome-scale metabolic model of Pandoraea sputorum: 5 reactions and 7 genes.
The model file names no subsystems; reactions are grouped by the subsystem or pathway that their identifiers have in BiGG, VMH, KEGG or MetaCyc, so a group may be only a fragment of its pathway.
Gene identifiers with a prefix, such as pspu:NA29_08155, appear to be sequence matches in KEGG and can belong to other species.

reaction | equation | compartment | EC | gene rule | PMID
Acetyl-Coa:Phosphate Acetyltransferase | Phosphate + Acetyl-CoA ⇌ Acetylphosphate + CoA | cytosol | 2.3.1.8 | pspu:NA29_08155 | -
Acetate Kinase (Ec:2.7.2.1) | ATP + Acetate ⇌ ADP + Acetylphosphate | cytosol | 2.7.2.1, 2.7.2.15 | achr:C2U31_11105 | -
(5-L-Glutamyl)-Peptide:Taurine 5-Glutamyltransferase | (5-L-Glutamyl)-peptide + Taurine ⇌ 5-Glutamyl-taurine + Peptide | cytosol | 2.3.2.2 | reh:H16_A0784 or pspu:NA29_23095 or pspu:NA29_23020 | -
Taurine:ferricytochrome-c oxidoreductase (deaminating) | H2O + 2 Cytochrome c3+ + Taurine ⇌ NH3 + 2 H+ + 2 Cytochrome c2+ + Sulfoacetaldehyde | cytosol | 1.4.2.- | bxe:Bxe_B0684 | -
Acetyl-Phosphate:Sulfite S-Acetyltransferase (Acyl-Phosphate | Sulfoacetaldehyde + Phosphate → Sulfite + Acetylphosphate | cytosol | 2.3.3.15 | pspu:NA29_08160 | -

Genes: pspu:NA29_08155, reh:H16_A0784, pspu:NA29_23095, pspu:NA29_23020, pspu:NA29_08160, bxe:Bxe_B0684, achr:C2U31_11105

Subsystem: Taurine and hypotaurine metabolism